Lipoprotein biosynthesis (N-acyl transfer) in Chitinivorax tropicus

Class: Protein modification. Proteins placed by automatic annotation (unreviewed entries).

Member: apolipoprotein N-acyltransferase (EC 2.3.1.269). Genes: lnt (HNQ59_001314, A0A840MLL9), lnt (HNQ59_002169, A0A840MQ38)
  N-terminal S-1,2-diacyl-sn-glyceryl-L-cysteinyl-[lipoprotein] + a glycerophospholipid = N-acyl-S-1,2-diacyl-sn-glyceryl-L-cysteinyl-[lipoprotein] + a 2-acyl-sn-glycero-3-phospholipid + H(+) [RHEA:48228]
